A KEGG organism pathway
Organism: Bradyrhizobium icense (Prokaryotes > Bacteria > Alphaproteobacteria > Bradyrhizobium)
The steps and any description are KEGG's general ones. This genome's genes are matched to them by orthology.

[Interactions and regulation (reference wiring, genes placed by orthology)]
LMTR13_12950 [pleC]/LMTR13_14580 [pleC] activates LMTR13_17855 [pleD] by phosphorylation.
LMTR13_12950 [pleC]/LMTR13_14580 [pleC] inhibits LMTR13_17850 [divK] by dephosphorylation.
LMTR13_12950 [pleC]/LMTR13_14580 [pleC] binds LMTR13_11660 [divJ].
LMTR13_17850 [divK] inhibits LMTR13_27685 [cckA].
LMTR13_27685 [cckA] activates LMTR13_05825 [chpT] by phosphorylation.
LMTR13_05825 [chpT] activates LMTR13_05875 [ctrA] by phosphorylation.
LMTR13_05825 [chpT] inhibits LMTR13_33860 [cpdR] by phosphorylation.
LMTR13_05875 [ctrA] induces expression of LMTR13_17850 [divK], LMTR13_31510 [ftsQ], LMTR13_17025 [ftsZ]/LMTR13_31500 [ftsZ], LMTR13_31505 [ftsA], LMTR13_31535 [ftsW], LMTR13_31530 [murG], LMTR13_07415 [ccrM], LMTR13_11845 [flp]/LMTR13_35260 [flp] and LMTR13_17855 [pleD].
LMTR13_11660 [divJ] activates LMTR13_17850 [divK] and LMTR13_17855 [pleD] by phosphorylation.
LMTR13_01000 [dnaA] induces expression of LMTR13_22770 [dnaB]/LMTR13_35390 [dnaB].
LMTR13_18670 [lon] inhibits LMTR13_07415 [ccrM].
The complex of clpP + LMTR13_18665 [clpX] inhibits LMTR13_05875 [ctrA].
The complex of clpP + LMTR13_18665 [clpX] inhibits LMTR13_33860 [cpdR].

[Genes]
LMTR13_18670: endopeptidase La [K01338; EC 3.4.21.53]
clpP (LMTR13_18660): ATP-dependent Clp protease proteolytic subunit [K01358; EC 3.4.21.92]
LMTR13_01000: chromosomal replication initiation protein DnaA [K02313]
LMTR13_22770: replicative DNA helicase [K02314; EC 5.6.2.3]
LMTR13_35390: hypothetical protein [K02314; EC 5.6.2.3]
LMTR13_17855: PleD family two-component system response regulator [K02488; EC 2.7.7.65]
LMTR13_31530: undecaprenyldiphospho-muramoylpentapeptide beta-N-acetylglucosaminyltransferase [K02563; EC 2.4.1.227]
LMTR13_11845: pilus assembly protein [K02651]
LMTR13_35260: pilus assembly protein [K02651]
LMTR13_17025: cell division protein FtsZ [K03531]
LMTR13_31500: cell division protein FtsZ [K03531]
LMTR13_18665: ATP-dependent protease ATP-binding subunit ClpX [K03544]
LMTR13_31535: cell division protein FtsW [K03588; EC 2.4.99.28]
LMTR13_31510: cell division protein FtsQ [K03589]
LMTR13_31505: cell division protein FtsA [K03590]
LMTR13_12950: PAS domain-containing sensor histidine kinase [K07716; EC 2.7.13.3]
LMTR13_14580: two-component sensor histidine kinase [K07716; EC 2.7.13.3]
LMTR13_11660: PAS domain-containing sensor histidine kinase [K11357; EC 2.7.13.3]
LMTR13_17850: two-component system response regulator [K11443]
LMTR13_19020: RIP metalloprotease RseP [K11749; EC 3.4.24.-]
LMTR13_07415: modification methylase [K13581; EC 2.1.1.72]
LMTR13_05875: DNA-binding response regulator [K13584]
LMTR13_27685: hybrid sensor histidine kinase/response regulator [K13587; EC 2.7.13.3]
LMTR13_05825: histidine phosphotransferase [K13588]
LMTR13_33860: MFS transporter [K13589]

The pathway described above: Cell cycle - Caulobacter - Bradyrhizobium icense
KEGG pathway bic04112
Class: Cellular Processes > Cell growth and death
